Organism: Saccharothrix espanaensis DSM 44229. Proteins placed by automatic annotation (unreviewed entries).

Sub-pathway: isocitrate from oxaloacetate
Step 1 of 2: citrate synthase (unknown stereospecificity) (EC 2.3.3.16); citrate (Si)-synthase (EC 2.3.3.1). Genes: gltA2 (BN6_05690, K0JNW6)
  oxaloacetate + acetyl-CoA + H2O = citrate + CoA + H(+) [RHEA:16845]
Step 2 of 2: aconitate hydratase (EC 4.2.1.3). Genes: acnA (BN6_30930, K0K1E1)
  citrate = D-threo-isocitrate [RHEA:10336]

Sub-pathway: succinyl-CoA from 2-oxoglutarate (dehydrogenase route)
Step 1 of 1: dihydrolipoyllysine-residue succinyltransferase (EC 2.3.1.61); oxoglutarate dehydrogenase (succinyl-transferring) (EC 1.2.4.2). Genes: kgd (BN6_75290, K0KD88)
  N(6)-[(R)-dihydrolipoyl]-L-lysyl-[protein] + succinyl-CoA = N(6)-[(R)-S(8)-succinyldihydrolipoyl]-L-lysyl-[protein] + CoA [RHEA:15213]
  N(6)-[(R)-lipoyl]-L-lysyl-[protein] + 2-oxoglutarate + H(+) = N(6)-[(R)-S(8)-succinyldihydrolipoyl]-L-lysyl-[protein] + CO2 [RHEA:12188]

Sub-pathway: succinate from succinyl-CoA (ligase route)
Step 1 of 1: succinate--CoA ligase (ADP-forming) (EC 6.2.1.5); succinate--CoA ligase (GDP-forming) (EC 6.2.1.4). Genes: sucD (BN6_78240, K0KBX3), sucC (BN6_78250, K0KEV2)
  succinate + ATP + CoA = succinyl-CoA + ADP + phosphate [RHEA:17661]
  GTP + succinate + CoA = succinyl-CoA + GDP + phosphate [RHEA:22120]

Sub-pathway: fumarate from succinate (eukaryal route)
Step 1 of 1: succinate dehydrogenase (EC 1.3.5.1). Genes: sdhA (BN6_77500, K0K3Y9)
  a quinone + succinate = fumarate + a quinol [RHEA:40523]

Sub-pathway: (S)-malate from fumarate
Step 1 of 1: fumarate hydratase (EC 4.2.1.2). Genes: fumC (BN6_08040, K0JVD6)
  (S)-malate = fumarate + H2O [RHEA:12460]

Not placed at a step:
Other members. Genes: citA (BN6_05520, K0JUG0)

Pathway: tricarboxylic acid cycle (carbohydrate metabolism) in Saccharothrix espanaensis DSM 44229.
